Methylglyoxal degradation in Rheinheimera nanhaiensis E407-8

Class: Secondary metabolite metabolism. Proteins placed by automatic annotation (unreviewed entries).

Sub-pathway: (R)-lactate from methylglyoxal
Step 1 of 2: lactoylglutathione lyase (EC 4.4.1.5). Genes: gloA (RNAN_0521, I1DU25)
  (R)-S-lactoylglutathione = methylglyoxal + glutathione [RHEA:19069]
Step 2 of 2: hydroxyacylglutathione hydrolase (EC 3.1.2.6). Genes: gloB (RNAN_3555, I1E2K2)
  an S-(2-hydroxyacyl)glutathione + H2O = a 2-hydroxy carboxylate + glutathione + H(+) [RHEA:21864]
